Tyrosine metabolism - Perca flavescens (yellow perch)
KEGG pathway pflv00350
Organism: Perca flavescens (yellow perch) (Eukaryotes > Animals > Fishes > other Teleostei)
Derived from the reference map by orthology, which does not show that the pathway is active here.
Class: Metabolism > Amino acid metabolism

[Tyrosine degradation, tyrosine => homogentisate (module M00044, complete in this genome)]
1) L-Tyrosine => 3-(4-Hydroxyphenyl)pyruvate. L-Tyrosine + 2-Oxoglutarate <=> 3-(4-Hydroxyphenyl)pyruvate + L-Glutamate (R00734, EC 2.6.1.1, 2.6.1.5). Catalysed by tyrosine aminotransferase: tat (114559594); aspartate aminotransferase, cytoplasmic: got1l1 (114556412), got1 (114571840), 114572695; aspartate aminotransferase, mitochondrial: got2 (114558307). Alternatively: L-Tyrosine + H2O + Oxygen <=> 3-(4-Hydroxyphenyl)pyruvate + Ammonia + Hydrogen peroxide (R00729, EC 1.4.3.2). Catalysed by L-amino-acid oxidase: 114545909, 114545953, 114546186, 114546189, 114546190, 114546191, il4i1 (114552578).
2) 3-(4-Hydroxyphenyl)pyruvate => Homogentisate. 3-(4-Hydroxyphenyl)pyruvate + Oxygen <=> Homogentisate + CO2 (R02521, EC 1.13.11.27). Catalysed by 4-hydroxyphenylpyruvate dioxygenase: hpdb (114555235), hpda (114567180).
3) Homogentisate => 4-Maleylacetoacetate. Homogentisate + Oxygen <=> 4-Maleylacetoacetate (R02519, EC 1.13.11.5). Catalysed by homogentisate 1,2-dioxygenase: hgd (114549458).
4) 4-Maleylacetoacetate <=> 4-Fumarylacetoacetate (R03181, EC 5.2.1.2). Catalysed by maleylacetoacetate isomerase: gstz1 (114546373).
5) 4-Fumarylacetoacetate => Acetoacetate + Fumarate. Acetoacetate + Fumarate <=> 4-Fumarylacetoacetate + H2O (R01364, EC 3.7.1.2). Catalysed by fumarylacetoacetase: fah (114557374).

[Catecholamine biosynthesis, tyrosine => dopamine => noradrenaline => adrenaline (module M00042, complete in this genome)]
1) L-Tyrosine => 3,4-Dihydroxy-L-phenylalanine. L-Tyrosine + Oxygen <=> 3,4-Dihydroxy-L-phenylalanine + H2O (R00731, EC 1.14.18.1). Catalysed by tyrosinase: tyr (114552647), 114566690. Alternatively: Tetrahydrobiopterin + L-Tyrosine + Oxygen <=> 3,4-Dihydroxy-L-phenylalanine + Dihydrobiopterin + H2O (R01815, EC 1.14.16.2). Catalysed by tyrosine 3-monooxygenase: th2 (114550010), th (114560170).
2) 3,4-Dihydroxy-L-phenylalanine => Dopamine. 3,4-Dihydroxy-L-phenylalanine <=> Dopamine + CO2 (R02080, EC 4.1.1.28). Catalysed by aromatic-L-amino-acid/L-tryptophan decarboxylase: ddc (114557608), 114567147.
3) Dopamine => L-Noradrenaline. Dopamine + 2 Ascorbate + Oxygen <=> L-Noradrenaline + 2 Monodehydroascorbate + H2O (R02535, EC 1.14.17.1). Catalysed by dopamine beta-monooxygenase: 114571332.
4) L-Noradrenaline => L-Adrenaline. S-Adenosyl-L-methionine + L-Noradrenaline <=> S-Adenosyl-L-homocysteine + L-Adrenaline (R02533, EC 2.1.1.28). Catalysed by phenylethanolamine N-methyltransferase: pnmt (114547626), 114568862, 114569203, 114569205, 114569206, 114570235, 114570242.

[Thyroid hormone biosynthesis, tyrosine => triiodothyronine/thyroxine (module M00043, complete in this genome)]
1) L-Tyrosine => 3-Iodo-L-tyrosine. Hydroiodic acid + 3-Iodo-L-tyrosine <=> Iodine + L-Tyrosine (R03539, EC 1.11.1.8). Catalysed by thyroid peroxidase: tpo (114547036), epx (114560272).
2) 3-Iodo-L-tyrosine => 3,5-Diiodo-L-tyrosine. Hydroiodic acid + 3,5-Diiodo-L-tyrosine <=> 3-Iodo-L-tyrosine + Iodine (R03973, EC 1.11.1.8). Catalysed by thyroid peroxidase: tpo, epx.
3) 3,5-Diiodo-L-tyrosine => Triiodothyronine. 3-Iodo-L-tyrosine + 3,5-Diiodo-L-tyrosine + Hydrogen peroxide <=> Triiodothyronine + Dehydroalanine + 2 H2O (R03953, EC 1.11.1.8). Catalysed by thyroid peroxidase: tpo, epx.
4) From the product of step 2: 3,5-Diiodo-L-tyrosine => Thyroxine. 2 3,5-Diiodo-L-tyrosine + Hydrogen peroxide <=> Thyroxine + Dehydroalanine + 2 H2O (R03208, EC 1.11.1.8). Catalysed by thyroid peroxidase: tpo, epx.

[Further reactions]
3,4-Dihydroxyphenylacetaldehyde => 3,4-Dihydroxyphenylacetate. 3,4-Dihydroxyphenylacetaldehyde + NAD+ + H2O <=> 3,4-Dihydroxyphenylacetate + NADH + H+ (R03300, EC 1.2.1.5). Catalysed by aldehyde dehydrogenase (NAD(P)+): aldh3b4 (114555764), aldh3b1 (114569914).
3,4-Dihydroxyphenylacetate => Homovanillate. S-Adenosyl-L-methionine + 3,4-Dihydroxyphenylacetate <=> S-Adenosyl-L-homocysteine + Homovanillate (R03304, EC 2.1.1.6). Catalysed by catechol O-methyltransferase: tomt (114552516), comtb (114554204), 114562639.
3,4-Dihydroxyphenylacetaldehyde => 3,4-Dihydroxyphenylacetate. 3,4-Dihydroxyphenylacetaldehyde + NADP+ + H2O <=> 3,4-Dihydroxyphenylacetate + NADPH + H+ (R03302, EC 1.2.1.5). Catalysed by aldehyde dehydrogenase (NAD(P)+): aldh3b4, aldh3b1.
L-Dopachrome <=> 5,6-Dihydroxyindole-2-carboxylate (R03673, EC 5.3.3.12). Catalysed by dopachrome tautomerase: dct (114564055).
5,6-Dihydroxyindole-2-carboxylate => 5,6-Indolequinone-2-carboxylic acid. 2 5,6-Dihydroxyindole-2-carboxylate + Oxygen <=> 2 5,6-Indolequinone-2-carboxylic acid + 2 H2O (R08965, EC 1.14.18.-). Catalysed by tyrosinase-related protein 1: tyrp1 (114545730).
5,6-Dihydroxyindole => Indole-5,6-quinone. 2 5,6-Dihydroxyindole + Oxygen <=> 2 Indole-5,6-quinone + 2 H2O (R04884, EC 1.14.18.1). Catalysed by tyrosinase: tyr, 114566690.
L-Tyrosine => Tyramine. L-Tyrosine <=> Tyramine + CO2 (R00736, EC 4.1.1.28). Catalysed by aromatic-L-amino-acid/L-tryptophan decarboxylase: ddc, 114567147.
Tyramine => 4-Hydroxyphenylacetaldehyde. Tyramine + H2O + Oxygen <=> 4-Hydroxyphenylacetaldehyde + Ammonia + Hydrogen peroxide (R02382, EC 1.4.3.21, 1.4.3.4). Catalysed by monoamine oxidase: 114563921, 114564265, si:ch211-127i16.2 (114571304); primary-amine oxidase: aoc2 (114569587).
4-Hydroxyphenylacetaldehyde <=> 4-Hydroxyphenylacetate. 4-Hydroxyphenylacetaldehyde + NAD+ + H2O <=> 4-Hydroxyphenylacetate + NADH + H+ (R02695, EC 1.2.1.5). Catalysed by aldehyde dehydrogenase (NAD(P)+): aldh3b4, aldh3b1.
3-Fumarylpyruvate => Pyruvate + Fumarate. 3-Fumarylpyruvate + H2O <=> Fumarate + Pyruvate (R01085, EC 3.7.1.5). Catalysed by acylpyruvate hydrolase: fahd1 (114570124).
Gentisate aldehyde => 2,5-Dihydroxybenzoate. 2,5-Dihydroxybenzoate + Hydrogen peroxide <=> Gentisate aldehyde + Oxygen + H2O (R02657, EC 1.2.3.1). Catalysed by aldehyde oxidase: aox6 (114550961).
4-Hydroxyphenylacetaldehyde <=> 4-Hydroxyphenylacetate. 4-Hydroxyphenylacetaldehyde + NADP+ + H2O <=> 4-Hydroxyphenylacetate + NADPH + H+ (R02697, EC 1.2.1.5). Catalysed by aldehyde dehydrogenase (NAD(P)+): aldh3b4, aldh3b1.
L-Tyrosine => Dopaquinone. 3,4-Dihydroxy-L-phenylalanine + L-Tyrosine + Oxygen <=> Dopaquinone + 3,4-Dihydroxy-L-phenylalanine + H2O (R02078, EC 1.14.18.1). Catalysed by tyrosinase: tyr, 114566690.
3-(4-Hydroxyphenyl)pyruvate <=> 2-Hydroxy-3-(4-hydroxyphenyl)propenoate (R03342, EC 5.3.2.1). Catalysed by phenylpyruvate tautomerase: mif (114563124).
Dopamine => 3,4-Dihydroxyphenylacetaldehyde. Dopamine + H2O + Oxygen <=> 3,4-Dihydroxyphenylacetaldehyde + Ammonia + Hydrogen peroxide (R04300, EC 1.4.3.21, 1.4.3.4). Catalysed by monoamine oxidase: 114563921, 114564265, si:ch211-127i16.2; primary-amine oxidase: aoc2.
Dopamine => 3-Methoxytyramine. S-Adenosyl-L-methionine + Dopamine <=> S-Adenosyl-L-homocysteine + 3-Methoxytyramine (R04301, EC 2.1.1.6). Catalysed by catechol O-methyltransferase: tomt, comtb, 114562639.
3-Methoxytyramine => 3-Methoxy-4-hydroxyphenylacetaldehyde. 3-Methoxytyramine + H2O + Oxygen <=> 3-Methoxy-4-hydroxyphenylacetaldehyde + Hydrogen peroxide + Ammonia (R04890, EC 1.4.3.4). Catalysed by monoamine oxidase: 114563921, 114564265, si:ch211-127i16.2.
3-Methoxy-4-hydroxyphenylacetaldehyde => Homovanillate. 3-Methoxy-4-hydroxyphenylacetaldehyde + NAD+ + H2O <=> Homovanillate + NADH + H+ (R04888, EC 1.2.1.5). Catalysed by aldehyde dehydrogenase (NAD(P)+): aldh3b4, aldh3b1.
3-Methoxy-4-hydroxyphenylacetaldehyde => Homovanillate. 3-Methoxy-4-hydroxyphenylacetaldehyde + NADP+ + H2O <=> Homovanillate + NADPH + H+ (R04889, EC 1.2.1.5). Catalysed by aldehyde dehydrogenase (NAD(P)+): aldh3b4, aldh3b1.
L-Noradrenaline => 3,4-Dihydroxymandelaldehyde. L-Noradrenaline + H2O + Oxygen <=> 3,4-Dihydroxymandelaldehyde + Ammonia + Hydrogen peroxide (R02532, EC 1.4.3.4). Catalysed by monoamine oxidase: 114563921, 114564265, si:ch211-127i16.2.
3,4-Dihydroxymandelaldehyde <=> 3,4-Dihydroxymandelate. 3,4-Dihydroxymandelaldehyde + NAD+ + H2O <=> 3,4-Dihydroxymandelate + NADH + H+ (R04882, EC 1.2.1.5). Catalysed by aldehyde dehydrogenase (NAD(P)+): aldh3b4, aldh3b1.
3,4-Dihydroxymandelate <=> 3-Methoxy-4-hydroxymandelate. S-Adenosyl-L-methionine + 3,4-Dihydroxymandelate <=> S-Adenosyl-L-homocysteine + 3-Methoxy-4-hydroxymandelate (R04887, EC 2.1.1.6). Catalysed by catechol O-methyltransferase: tomt, comtb, 114562639.
3,4-Dihydroxymandelaldehyde <=> 3,4-Dihydroxymandelate. 3,4-Dihydroxymandelaldehyde + NADP+ + H2O <=> 3,4-Dihydroxymandelate + NADPH + H+ (R04883, EC 1.2.1.5). Catalysed by aldehyde dehydrogenase (NAD(P)+): aldh3b4, aldh3b1.
L-Noradrenaline => L-Normetanephrine. S-Adenosyl-L-methionine + L-Noradrenaline <=> S-Adenosyl-L-homocysteine + L-Normetanephrine (R02534, EC 2.1.1.6). Catalysed by catechol O-methyltransferase: tomt, comtb, 114562639.
L-Normetanephrine => 3-Methoxy-4-hydroxyphenylglycolaldehyde. L-Normetanephrine + H2O + Oxygen <=> 3-Methoxy-4-hydroxyphenylglycolaldehyde + Ammonia + Hydrogen peroxide (R04893, EC 1.4.3.4). Catalysed by monoamine oxidase: 114563921, 114564265, si:ch211-127i16.2.
3-Methoxy-4-hydroxyphenylglycolaldehyde => 3-Methoxy-4-hydroxymandelate. 3-Methoxy-4-hydroxyphenylglycolaldehyde + NAD+ + H2O <=> 3-Methoxy-4-hydroxymandelate + NADH + H+ (R04891, EC 1.2.1.5). Catalysed by aldehyde dehydrogenase (NAD(P)+): aldh3b4, aldh3b1.
3-Methoxy-4-hydroxyphenylglycolaldehyde => 3-Methoxy-4-hydroxymandelate. 3-Methoxy-4-hydroxyphenylglycolaldehyde + NADP+ + H2O <=> 3-Methoxy-4-hydroxymandelate + NADPH + H+ (R04892, EC 1.2.1.5). Catalysed by aldehyde dehydrogenase (NAD(P)+): aldh3b4, aldh3b1.
L-Adrenaline => 3,4-Dihydroxymandelaldehyde. L-Adrenaline + H2O + Oxygen <=> 3,4-Dihydroxymandelaldehyde + Methylamine + Hydrogen peroxide (R02919, EC 1.4.3.4). Catalysed by monoamine oxidase: 114563921, 114564265, si:ch211-127i16.2.
L-Adrenaline => L-Metanephrine. S-Adenosyl-L-methionine + L-Adrenaline <=> S-Adenosyl-L-homocysteine + L-Metanephrine (R02920, EC 2.1.1.6). Catalysed by catechol O-methyltransferase: tomt, comtb, 114562639.
L-Metanephrine => 3-Methoxy-4-hydroxyphenylglycolaldehyde. L-Metanephrine + H2O + Oxygen <=> 3-Methoxy-4-hydroxyphenylglycolaldehyde + Hydrogen peroxide + Methylamine (R04894, EC 1.4.3.4). Catalysed by monoamine oxidase: 114563921, 114564265, si:ch211-127i16.2.
3,4-Dihydroxyphenylethyleneglycol <=> 3,4-Dihydroxymandelaldehyde. 3,4-Dihydroxyphenylethyleneglycol + NAD+ <=> 3,4-Dihydroxymandelaldehyde + NADH + H+ (R04880, EC 1.1.1.1). Catalysed by S-(hydroxymethyl)glutathione dehydrogenase / alcohol dehydrogenase: 114547424, 114547425, 114547427, 114562718, 114562719.
3,4-Dihydroxyphenylethyleneglycol => 3-Methoxy-4-hydroxyphenylethyleneglycol. S-Adenosyl-L-methionine + 3,4-Dihydroxyphenylethyleneglycol <=> S-Adenosyl-L-homocysteine + 3-Methoxy-4-hydroxyphenylethyleneglycol (R04881, EC 2.1.1.6). Catalysed by catechol O-methyltransferase: tomt, comtb, 114562639.

[Modules complete in this genome]
Thyroid hormone biosynthesis, tyrosine => triiodothyronine/thyroxine (M00043)
Catecholamine biosynthesis, tyrosine => dopamine => noradrenaline => adrenaline (M00042)
Tyrosine degradation, tyrosine => homogentisate (M00044)
